Target: Tafa4
Organism: Rattus norvegicus (translated from human by orthology)
Evidence: text mining, prediction, high-throughput screens or automatic expansion of pathway diagrams; not curated as such by hand
Identifier: B1H244

Text-mined or predicted regulation:
- Transcription factors without a cited paper, each regulates transcription of Tafa4: A0A8I5ZMQ8, Foxa1, Gata2, Gata3, Hnf4a, Prdm14, Tfap2c [PAZAR, DoRothEA confidence D]; Mbd1 [ReMap, DoRothEA confidence D]